# Protein biosynthesis > ribosome biogenesis > large ribosomal subunit (LSU) > LSU proteome > component uL6

Organism: Manihot esculenta
Source: MapMan bin assignment (MapMan store resource 540)

Genes assigned to this bin (3):
- LOC110600831 (60S ribosomal protein L9)
- LOC110612141 (60S ribosomal protein L9)
- LOC110625853 (60S ribosomal protein L9)

Identifier: 17.1.2.1.6
Parent bin: Protein biosynthesis > ribosome biogenesis > large ribosomal subunit (LSU) > LSU proteome
